Galactose metabolism in Sphingomonas hengshuiensis

Class: Carbohydrate metabolism. Proteins placed by automatic annotation (unreviewed entries).

Member: UDP-glucose 4-epimerase (EC 5.1.3.2). Genes: TS85_21725 (A0A7U5BGA8)
  UDP-alpha-D-glucose = UDP-alpha-D-galactose [RHEA:22168]
